Path2Models BMID000000141450: Butanoate metabolism
Organism: Alteromonas sp. (strain SN2)
25 reactions and 43 genes.
The model assigns no subsystems; reactions are grouped by the KEGG pathway of their KEGG reaction, so a group may be only a fragment of its pathway. Arrows are two-way because the pipeline did not curate directions.

1. Butanoyl-CoA:oxygen 2-oxidoreductase, EC 1.3.3.6, 1.3.8.1, 1.3.8.7, 1.3.99.-, 1.3.99.2, 1.3.99.3
   H(+) + crotonoyl-CoA(4-) + FADH2 <-> H(+) + butanoyl-CoA + FAD  (intracellular)
   Genes: fadE [ambt_08925] or AMBT_RS08880 [ambt_09095] or AMBT_RS06355 [ambt_06540]
   KEGG R01175

2. Butanoyl-CoA:(acceptor) 2,3-oxidoreductase, EC 1.3.1.44, 1.3.8.1, 1.3.99.2
   H(+) + NADH(2-) + crotonoyl-CoA(4-) <-> butanoyl-CoA + NAD(+)  (intracellular)
   Genes: AMBT_RS08880 [ambt_09095] or AMBT_RS06355 [ambt_06540] or fadE [ambt_08925]
   KEGG R01171

3. butanal:NADP+ oxidoreductase (CoA-acylating), EC 1.2.1.10, 1.2.1.57
   H(+) + butanoyl-CoA + NADPH <-> butanal + CoA + NADP(+)  (intracellular)
   KEGG R01173

4. R03545, EC 1.1.1.-
   H(+) + butanal + NADPH <-> butan-1-ol + NADP(+)  (intracellular)
   KEGG R03545

5. R03544, EC 1.1.1.-
   H(+) + NADH(2-) + butanal <-> butan-1-ol + NAD(+)  (intracellular)
   KEGG R03544

6. (S)-3-Hydroxybutanoyl-CoA:NAD+ oxidoreductase, EC 1.1.1.157, 1.1.1.211, 1.1.1.35
   H(+) + NADH(2-) + acetoacetyl-CoA(4-) <-> (S)-3-hydroxybutanoyl-CoA(4-) + NAD(+)  (intracellular)
   Genes: AMBT_RS06390 [ambt_06575] or fadJ [ambt_12355] or fadB [ambt_15565]
   KEGG R01975

7. (S)-3-Hydroxybutanoyl-CoA hydro-lyase, EC 4.2.1.-, 4.2.1.116, 4.2.1.17, 4.2.1.55
   H2O + crotonoyl-CoA(4-) <-> (S)-3-hydroxybutanoyl-CoA(4-)  (intracellular)
   Genes: AMBT_RS03315 [ambt_03365] or AMBT_RS04845 [ambt_04880] or fadJ [ambt_12355] or fadB [ambt_15565] or MetaCyc_GHV1_680_MONOMER or MetaCyc_GHV1_989_MONOMER or MetaCyc_GHV1_1144_MONOMER or MetaCyc_GHV1_1547_MONOMER or MetaCyc_GHV1_1808_MONOMER or MetaCyc_GHV1_2061_MONOMER
   KEGG R03026

8. (S)-3-Hydroxybutanoyl-CoA 3-epimerase, EC 5.1.2.3
   (R)-3-hydroxybutanoyl-CoA(4-) <-> (S)-3-hydroxybutanoyl-CoA(4-)  (intracellular)
   Genes: fadJ [ambt_12355] or fadB [ambt_15565] or MetaCyc_GHV1_2489_MONOMER or MetaCyc_GHV1_3129_MONOMER
   KEGG R03276

9. (S)-3-Hydroxybutanoyl-CoA:NADP+ oxidoreductase, EC 1.1.1.157, 1.1.1.35
   H(+) + acetoacetyl-CoA(4-) + NADPH <-> (S)-3-hydroxybutanoyl-CoA(4-) + NADP(+)  (intracellular)
   Genes: AMBT_RS06390 [ambt_06575] or fadJ [ambt_12355] or fadB [ambt_15565]
   KEGG R01976

10. Succinate-semialdehyde:NADP+ oxidoreductase, EC 1.2.1.16, 1.2.1.79
   2 H(+) + succinate(2-) + NADPH <-> 4-oxobutanoate + H2O + NADP(+)  (intracellular)
   Genes: AMBT_RS20990 [ambt_21440] or MetaCyc_GHV1_4295_MONOMER
   KEGG R00714

11. Succinate-semialdehyde:NAD+ oxidoreductase, EC 1.2.1.16, 1.2.1.24
   2 H(+) + NADH(2-) + succinate(2-) <-> 4-oxobutanoate + H2O + NAD(+)  (intracellular)
   Genes: AMBT_RS20990 [ambt_21440]
   KEGG R00713

12. (R)-3-Hydroxybutanoate:NAD+ oxidoreductase, EC 1.1.1.30
   (R)-3-hydroxybutanoate + NAD(+) <-> H(+) + NADH(2-) + acetoacetate  (intracellular)
   Genes: AMBT_RS11295 [ambt_11555] or MetaCyc_GHV1_2317_MONOMER
   KEGG R01361

13. (S)-3-hydroxy-3-methylglutaryl-CoA acetoacetate-lyase (acetyl-CoA-forming), EC 4.1.3.4
   acetoacetate + acetyl-CoA(4-) <-> (3S)-3-hydroxy-3-methylglutaryl-CoA(5-)  (intracellular)
   Genes: AMBT_RS10075 [ambt_10300] or MetaCyc_GHV1_2063_MONOMER
   KEGG R01360

14. succinyl-CoA:acetoacetate CoA-transferase, EC 2.8.3.5
   acetoacetate + succinyl-CoA(5-) <-> acetoacetyl-CoA(4-) + succinate(2-)  (intracellular)
   Genes: AMBT_RS07680 [ambt_07905] or AMBT_RS07685 [ambt_07910]
   KEGG R00410

15. Acetyl-CoA:acetyl-CoA C-acetyltransferase, EC 2.3.1.16, 2.3.1.9
   CoA + acetoacetyl-CoA(4-) <-> 2 acetyl-CoA(4-)  (intracellular)
   Genes: AMBT_RS06395 [ambt_06580] or AMBT_RS10045 [ambt_10270]
   KEGG R00238

16. Acetyl-CoA:formate C-acetyltransferase, EC 1.97.1.4, 2.3.1.54
   CoA + pyruvate <-> acetyl-CoA(4-) + formate  (intracellular)
   Genes: aceE [ambt_02315] or aceF [ambt_02320] or lpdA [ambt_02325]
   KEGG R00212

17. pyruvate:ferredoxin 2-oxidoreductase (CoA-acetylating), EC 1.2.7.-, 1.2.7.1
   H(+) + CO(2) + reduced ferredoxin + acetyl-CoA(4-) <-> CoA + oxidized ferredoxin + pyruvate  (intracellular)
   Genes: aceE [ambt_02315] or aceF [ambt_02320] or lpdA [ambt_02325]
   KEGG R01196

18. pyruvate:pyruvate acetaldehydetransferase (decarboxylating), EC 2.2.1.6, 4.1.3.18
   H(+) + 2 pyruvate <-> CO(2) + 2-acetyllactate  (intracellular)
   Genes: ilvN [ambt_15925] or AMBT_RS15690 [ambt_15930] or AMBT_RS19445 [ambt_19825] or MetaCyc_GHV1_3202_MONOMER or MetaCyc_GHV1_3203_MONOMER or MetaCyc_GHV1_3971_MONOMER
   KEGG R00006, R00226

19. L-glutamate 1-carboxy-lyase (4-aminobutanoate-forming), EC 4.1.1.15, 4.1.1.19
   H(+) + L-glutamate <-> CO(2) + 4-aminobutanoate  (intracellular)
   Genes: panP [ambt_19515] or MetaCyc_GHV1_3908_MONOMER
   KEGG R00261

20. 4-aminobutanoate:2-oxoglutarate aminotransferase, EC 2.6.1.19
   4-oxobutanoate + L-glutamate <-> 4-aminobutanoate + 2-oxoglutarate  (intracellular)
   Genes: MetaCyc_GHV1_3264_MONOMER
   KEGG R01648

21. Butanoyl-CoA:acetate CoA-transferase, EC 2.8.3.8
   acetyl-CoA(4-) + butyrate <-> butanoyl-CoA + acetate  (intracellular)
   Genes: MetaCyc_GHV1_3638_MONOMER
   KEGG R01179

22. acetyl-CoA: 4-hydroxybutanoate CoA transferase, EC 2.8.3.-
   acetyl-CoA(4-) + 4-hydroxybutyrate <-> 4-hydroxybutyryl-CoA(4-) + acetate  (intracellular)
   Genes: MetaCyc_GHV1_3638_MONOMER
   KEGG R05336

23. Succinate:ubiquinone oxidoreductase, EC 1.3.5.1
   succinate(2-) + Ubiquinone <-> Ubiquinol + fumarate(2-)  (intracellular)
   Genes: sdhC [ambt_07555] or sdhD [ambt_07560] or sdhA [ambt_07565] or AMBT_RS07355 [ambt_07570]
   KEGG R02164

24. Maleate cis-trans-isomerase, EC 5.2.1.1
   fumarate(2-) <-> maleate(2-)  (intracellular)
   KEGG R01087

25. (3R)-3-Hydroxybutanoyl-CoA hydro-lyase, EC 1.1.1.36, 4.2.1.55
   H2O + crotonoyl-CoA(4-) <-> (R)-3-hydroxybutanoyl-CoA(4-)  (intracellular)
   KEGG R03027